One subsystem of Path2Models BMID000000141820, a genome-scale metabolic model of Azospirillum sp. (strain B510): 17 reactions and 44 genes.
The model assigns no subsystems; reactions are grouped by the KEGG pathway of their KEGG reaction, so a group may be only a fragment of its pathway. Arrows are two-way because the pipeline did not curate directions.

1. O3-acetyl-L-serine:hydrogen-sulfide 2-amino-2-carboxyethyltransferase, EC 2.5.1.47, 2.5.1.49, 2.5.1.65, 4.2.99.8
   acetate + L-cysteine zwitterion <-> O-acetyl-L-serine zwitterion + hydrogen sulfide  (intracellular)
   Genes: AZL_003680 or AZL_012990 or AZL_016340 or MetaCyc_GBYD_373_MONOMER or MetaCyc_GBYD_1318_MONOMER or MetaCyc_GBYD_1660_MONOMER

2. acetyl-CoA:L-serine O-acetyltransferase, EC 2.3.1.30
   CoA + O-acetyl-L-serine zwitterion <-> acetyl-CoA(4-) + L-serine  (intracellular)
   Genes: AZL_006530 or AZL_020070 or AZL_a00910 or AZL_a06900 or AZL_d01020 or MetaCyc_GBYD_3651_MONOMER or MetaCyc_GBYD_5384_MONOMER or MetaCyc_GBYD_3042_MONOMER or MetaCyc_GBYD_668_MONOMER or MetaCyc_GBYD_2038_MONOMER

3. O4-succinyl-L-homoserine:hydrogen sulfide S-(3-amino-3-carboxypropyl)transferase, EC 2.5.1.-, 2.5.1.48, 4.2.99.9
   O-succinyl-L-homoserinate(1-) + hydrogen sulfide <-> homocysteine zwitterion + succinate(2-)  (intracellular)
   Genes: AZL_012640 or AZL_c02520 or MetaCyc_GBYD_1283_MONOMER

4. Taurine, 2-oxoglutarate:O2 oxidoreductase (sulfite-forming), EC 1.14.11.17
   CO(2) + ammonioacetaldehyde + succinate(2-) + HSO(3)(-) <-> 2-oxoglutarate + taurine + dioxygen  (intracellular)
   Genes: AZL_a00820 or AZL_b02680 or MetaCyc_GBYD_4376_MONOMER or MetaCyc_GBYD_3033_MONOMER

5. methanesulfonate,NADH:oxygen oxidoreductase, EC 1.14.13.111
   H2O + formaldehyde + NAD(+) + HSO(3)(-) <-> H(+) + NADH(2-) + methanesulfonate + dioxygen  (intracellular)
   Genes: MetaCyc_GBYD_4671_MONOMER

6. alkanesulfonate, reduced-FMN:oxygen oxidoreductase, EC 1.14.14.5
   2 H(+) + H2O + aldehyde + flavin mononucleotide + HSO(3)(-) <-> FMNH2 + dioxygen + an alkanesulfonate  (intracellular)
   Genes: MetaCyc_GBYD_4671_MONOMER or MetaCyc_GBYD_4667_MONOMER or MetaCyc_GBYD_3438_MONOMER

7. hydrogen-sulfide:NADP+ oxidoreductase, EC 1.8.1.2, 1.8.2.2
   3 H2O + 3 NADP(+) + hydrogen sulfide <-> 3 H(+) + 3 NADPH + HSO(3)(-)  (intracellular)
   Genes: AZL_009370 or MetaCyc_GBYD_953_MONOMER

8. adenosine 3',5'-bisphosphate,sulfite:oxidized-thioredoxin oxidoreductase (3'-phosphoadenosine-5'-phosphosulfate -forming), EC 1.8.4.8
   H(+) + thioredoxin disulfide + adenosine 3',5'-bisphosphate + HSO(3)(-) <-> thioredoxin + 3'-phosphoadenosine-5'-phosphosulfate  (intracellular)
   Genes: AZL_009340 or MetaCyc_GBYD_950_MONOMER

9. ATP:adenylylsulfate 3'-phosphotransferase, EC 2.7.1.25
   H(+) + 3'-phosphoadenosine-5'-phosphosulfate + ADP <-> adenosine 5'-phosphosulfate + ATP  (intracellular)
   Genes: AZL_009320 or AZL_f01220 or AZL_015350 or MetaCyc_GBYD_6356_MONOMER

10. ATP:sulfate adenylyltransferase, EC 2.7.7.4
   H(+) + ATP + sulfate <-> diphosphate(3-) + adenosine 5'-phosphosulfate  (intracellular)
   Genes: AZL_009320 or AZL_009330 or AZL_f01210 or AZL_f01220 or MetaCyc_GBYD_5980_MONOMER or MetaCyc_GBYD_6355_MONOMER or MetaCyc_GBYD_948_MONOMER or MetaCyc_GBYD_949_MONOMER

11. 3'-Phospho-5'-adenylyl sulfate 3'-phosphohydrolase, EC 3.1.3.7
   H2O + 3'-phosphoadenosine-5'-phosphosulfate <-> adenosine 5'-phosphosulfate + phosphate  (intracellular)
   Genes: AZL_015350 or AZL_009320 or AZL_f01220

12. ADP:sulfate adenylyltransferase, EC 2.7.7.5
   H(+) + sulfate + ADP <-> adenosine 5'-phosphosulfate + phosphate  (intracellular)
   Genes: AZL_009320 or AZL_009330 or AZL_f01210 or AZL_f01220

13. Adenylylsulfate sulfohydrolase, EC 3.6.2.1
   H2O + adenosine 5'-phosphosulfate <-> 2 H(+) + AMP + sulfate  (intracellular)
   Genes: AZL_009320 or AZL_009330 or AZL_f01210 or AZL_f01220

14. Hydrogen-sulfide:ferredoxin oxidoreductase, EC 1.8.7.1
   8 H(+) + 3 reduced ferredoxin + HSO(3)(-) <-> 3 oxidized ferredoxin + 3 H2O + hydrogen sulfide  (intracellular)
   Genes: AZL_009370

15. hydrogen-sulfide:acceptor oxidoreductase, EC 1.8.99.1
   3 H2O + hydrogen sulfide + an oxidized electron acceptor <-> 6 H(+) + AH2 + HSO(3)(-)  (intracellular)
   Genes: AZL_009370

16. thiosulfate:cyanide sulfurtranserase, EC 2.8.1.1
   H(+) + hydrogen cyanide + trioxidosulfanidosulfate(1-) <-> H(+) + isothiocyanic acid + HSO(3)(-)  (intracellular)
   Genes: MetaCyc_GBYD_1326_MONOMER or MetaCyc_GBYD_3224_MONOMER or MetaCyc_GBYD_1316_MONOMER

17. Succinyl-CoA:L-homoserine O-succinyltransferase, EC 2.3.1.46
   CoA + O-succinyl-L-homoserinate(1-) <-> L-homoserine zwitterion + succinyl-CoA(5-)  (intracellular)
   Genes: AZL_a05980

Subsystem: Sulfur metabolism